# Renin-angiotensin system - Sorex araneus (European shrew)
KEGG pathway sara04614
Organism: Sorex araneus (European shrew) (Eukaryotes > Animals > Mammals > Eulipotyphla)
The steps and any description are KEGG's general ones. This genome's genes are matched to them by orthology.
Class: Organismal Systems > Endocrine system

Interactions and regulation (reference wiring, genes placed by orthology)
  Angiotensin (1-7) activates MAS1.
  Alamandine activates MRGPRD/101539373 [MRGPRD].
  REN activates ATP6AP2.
  Angiotensin II activates AGTR2 and AGTR1.
  Angiotensin A activates AGTR2 and AGTR1.
  Angiotensin IV activates LNPEP.
  Angiotensin III activates AGTR2 and AGTR1.

Genes
  LNPEP (101548854): leucyl-cystinyl aminopeptidase [K01257; EC 3.4.11.3]
  101548258: angiotensin-converting enzyme-like [K01283; EC 3.4.15.1]
  ACE (101548526): angiotensin-converting enzyme-like [K01283; EC 3.4.15.1]
  PRCP (101546602): lysosomal Pro-X carboxypeptidase [K01285; EC 3.4.16.2]
  CTSG (101552187): cathepsin G [K01319; EC 3.4.21.20]
  PREP (101552977): prolyl endopeptidase [K01322; EC 3.4.21.26]
  KLK1 (101548172): LOW QUALITY PROTEIN: blarina toxin-like [K01325; EC 3.4.21.35]
  101548436: LOW QUALITY PROTEIN: kallikrein-1-like [K01325; EC 3.4.21.35]
  105942741: blarina toxin-like [K01325; EC 3.4.21.35]
  CMA1 (101538096): chymase [K01329; EC 3.4.21.39]
  REN (101549468): renin [K01380; EC 3.4.23.15]
  MME (101554636): neprilysin [K01389; EC 3.4.24.11]
  THOP1 (101543766): thimet oligopeptidase [K01392; EC 3.4.24.15]
  NLN (101540117): neurolysin, mitochondrial [K01393; EC 3.4.24.16]
  AGTR1 (101537266): type-1 angiotensin II receptor [K04166]
  AGTR2 (101556646): angiotensin II receptor type 2 [K04167]
  MAS1 (101552234): proto-oncogene Mas [K04303]
  101539373: Mas-related G protein-coupled receptor member D [K08392]
  MRGPRD (101557196): Mas-related G protein-coupled receptor member D [K08392]
  CPA3 (101543629): mast cell carboxypeptidase A [K08780; EC 3.4.17.1]
  ACE2 (101538370): angiotensin-converting enzyme 2 [K09708; EC 3.4.17.23]
  AGT (101553203): angiotensinogen [K09821]
  ANPEP (101545346): aminopeptidase N [K11140; EC 3.4.11.2]
  ENPEP (101542328): glutamyl aminopeptidase [K11141; EC 3.4.11.7]
  CTSA (101538669): lysosomal protective protein isoform X1 [K13289; EC 3.4.16.5]
  ATP6AP2 (101540569): renin receptor [K19514]
